Selenocysteinyl-tRNA(Sec) biosynthesis in Sulfuriferula plumbiphila

Class: Aminoacyl-tRNA biosynthesis. Proteins placed by automatic annotation (unreviewed entries).

Sub-pathway: L-seryl-tRNA(Sec) from L-serine and tRNA(Sec)
Step 1 of 1: serine--tRNA ligase (EC 6.1.1.11). Genes: serS (TPL01_08570, A0A512L5G9)
  tRNA(Sec) + L-serine + ATP = L-seryl-tRNA(Sec) + AMP + diphosphate + H(+) [RHEA:42580]
  tRNA(Ser) + L-serine + ATP = L-seryl-tRNA(Ser) + AMP + diphosphate + H(+) [RHEA:12292]

Sub-pathway: selenocysteinyl-tRNA(Sec) from L-seryl-tRNA(Sec) (bacterial route)
Step 1 of 1: L-seryl-tRNA(Sec) selenium transferase (EC 2.9.1.1). Genes: selA (TPL01_28440, A0A512LB71)
  L-seryl-tRNA(Sec) + selenophosphate + H(+) = L-selenocysteinyl-tRNA(Sec) + phosphate [RHEA:22728]
